One subsystem of 16bestgem Heterosigma akashiwo, a genome-scale metabolic model of Heterosigma akashiwo: 6 reactions and 10 genes.

1. L-aspartate : fumarate oxidoreductase (deaminating)
   L-aspartate + fumarate => H+ + 2-iminosuccinate + succinate  (cytosol)
   Genes: H_akashiwo_Contig214_15_1 and H_akashiwo_Contig1191_1_1

2. quinolinate synthase
   2-iminosuccinate + glycerone phosphate => quinolinate + 2 H2O + phosphate  (cytosol)
   Genes: H_akashiwo_Contig504_7_1

3. Nicotinate-nucleotide:pyrophosphate phosphoribosyltransferase
   5-phospho-α-D-ribose 1-diphosphate + quinolinate + 2 H+ => β-nicotinate D-ribonucleotide + diphosphate + CO2  (cytosol)
   Genes: H_akashiwo_Contig202_10_1

4. ATP:nicotinamide-nucleotide adenylyltransferase
   β-nicotinate D-ribonucleotide + ATP + H+ => nicotinate adenine dinucleotide + diphosphate  (cytosol)
   Genes: (H_akashiwo_Contig51_35_1) or (H_akashiwo_Contig2673_2_1) or (H_akashiwo_Contig1810_3_1 and H_akashiwo_Contig654_1_1)

5. Deamido-NAD+:L-glutamine amido-ligase (AMP-forming)
   ATP + nicotinate adenine dinucleotide + L-glutamine + H2O => H+ + L-glutamate + AMP + diphosphate + NAD+  (cytosol)
   Genes: (H_akashiwo_Contig448_7_2) or (H_akashiwo_Contig812_10_1)

6. NAD+ synthase
   ammonium + ATP + nicotinate adenine dinucleotide => H+ + AMP + diphosphate + NAD+  (cytosol)
   Genes: (H_akashiwo_Contig448_7_2) or (H_akashiwo_Contig812_10_1)

Genes: H_akashiwo_Contig448_7_2, H_akashiwo_Contig812_10_1, H_akashiwo_Contig51_35_1, H_akashiwo_Contig2673_2_1, H_akashiwo_Contig1810_3_1, H_akashiwo_Contig654_1_1, H_akashiwo_Contig504_7_1, H_akashiwo_Contig202_10_1, H_akashiwo_Contig214_15_1, H_akashiwo_Contig1191_1_1

Subsystem: NAD de novo biosynthesis IV (anaerobic)